Development of root hair

Organism: Oryza punctata
Source: Plant Reactome R-OPU-9639861; GO: root hair cell development (GO:0080147)

Inferred computationally, by protein orthology, from the curated rice pathway; names of forms and residue numbers follow that pathway's proteins.

Parent pathway: Root structure development

Steps (the source gives no order):

Step 1. Expression of XXT1
Outputs: OPUNC03G13650
Compartment: cell wall

Step 2. Expression of CSLD1
Outputs: OPUNC10G18130
Compartment: plasma membrane

Step 3. Expression of EXPA17
Outputs: OPUNC06G00460
Compartment: cell wall

Step 4. Expression of FH1
Outputs: OPUNC01G39160
Compartment: plasma membrane

Step 5. Expression of SNDP1
Outputs: OPUNC03G38650
Compartment: plasma membrane

Step 6. Expression of AUX1
Outputs: OPUNC01G36600
Compartment: plasma membrane

Step 7. Expression of NOX3
Outputs: OPUNC01G35140
Compartment: plasma membrane

Step 8. Expression of ABIL2
Outputs: OPUNC05G25570
Compartment: cytosol

Step 9. Expression of SAPK10
Outputs: OPUNC03G23710
Compartment: cytosol

Genes (9): OPUNC01G35140, OPUNC01G36600, OPUNC01G39160, OPUNC03G13650, OPUNC03G23710, OPUNC03G38650, OPUNC05G25570, OPUNC06G00460, OPUNC10G18130